EMBL GEMs Streptomyces griseus subsp griseus NBRC 13350: Glycine, serine, alanine, and threonine metabolism
Organism: Streptomyces griseus subsp griseus NBRC 13350
4 reactions and 5 genes.
The model file names no subsystems; reactions are grouped by the subsystem or pathway that their identifiers have in BiGG, VMH, KEGG or MetaCyc, so a group may be only a fragment of its pathway.

1. Glycine C acetyltransferase  irreversible, EC 2.3.1.37
   L-2-Amino-3-oxobutanoate + CoA → Acetyl-CoA + Glycine  (cytosol)
   Genes: WP_012378535.1

2. HSDx, EC 1.1.1.3
   L-Homoserine + NAD+ ⇌ L-Aspartate 4-semialdehyde + H+ + NADH  (cytosol)
   Genes: WP_003966269.1

3. L-allo-Threonine Aldolase, EC 4.1.2.5
   L-Allo-threonine → Acetaldehyde + Glycine  (cytosol)
   Genes: WP_003966724.1 or WP_042497712.1

4. Threonine aldolase, EC 4.1.2.5
   L-Threonine → Acetaldehyde + Glycine  (cytosol)
   Genes: WP_003966724.1 or WP_012379024.1 or WP_042497712.1